RNA processing > pre-RNA splicing > spliceosome-associated non-snRNP MOS4-associated complex (MAC)
Chenopodium quinoa, MapMan bin assignment (MapMan store resource 546)

Identifier: 16.1.3
Parent bin: RNA processing > pre-RNA splicing
Child terms with annotated genes: RNA processing > pre-RNA splicing > spliceosome-associated non-snRNP MOS4-associated complex (MAC) > core components (10); RNA processing > pre-RNA splicing > spliceosome-associated non-snRNP MOS4-associated complex (MAC) > associated components (28); RNA processing > pre-RNA splicing > spliceosome-associated non-snRNP MOS4-associated complex (MAC) > recruitment to spliceosome (2)

RNA processing > pre-RNA splicing > spliceosome-associated non-snRNP MOS4-associated complex (MAC) > core components (10):
- aur62000484-ra
- aur62006826-ra
- aur62008590-ra
- aur62016172-ra
- aur62023607-ra
- aur62029953-ra
- aur62029954-ra
- aur62033751-ra
- aur62034658-ra
- aur62035089-ra

RNA processing > pre-RNA splicing > spliceosome-associated non-snRNP MOS4-associated complex (MAC) > associated components (28):
- aur62031104-ra
- aur62018778-ra
- aur62041065-ra
- aur62037223-ra
- aur62008525-ra
- aur62010919-ra
- aur62039009-ra
- aur62042925-ra
- aur62035674-ra
- aur62018141-ra
- aur62013278-ra
- aur62021432-ra
- aur62007222-ra
- aur62034339-ra
- aur62029022-ra
- aur62014898-ra
- aur62034479-ra
- aur62019030-ra
- aur62010035-ra
- aur62013023-ra
- aur62011209-ra
- aur62026830-ra
- aur62037628-ra
- aur62019806-ra
- aur62005376-ra
- aur62017134-ra
- aur62033071-ra
- aur62014039-ra

RNA processing > pre-RNA splicing > spliceosome-associated non-snRNP MOS4-associated complex (MAC) > recruitment to spliceosome (2):
- aur62020691-ra
- aur62028034-ra
